Organism: Oryza sativa Japonica Group
Source: MapMan bin assignment (MapMan store resource 541)

Genes assigned to this bin (1):
- LOC4340033 (putative transferase At4g12130, mitochondrial)

MapMan bin: Coenzyme metabolism > iron-sulfur cluster assembly machinery > mitochondrial ISC system > transfer phase > assembly factor (COG0354m/IBA57.1)
Identifier: 7.11.2.2.4
Parent bin: Coenzyme metabolism > iron-sulfur cluster assembly machinery > mitochondrial ISC system > transfer phase
